Histidine metabolism in Flavobacterium terrigena DSM 17934
Subsystem of EMBL GEMs Flavobacterium terrigena DSM 17934, a genome-scale metabolic model of Flavobacterium terrigena DSM 17934. It holds 14 reactions and 12 genes.
The model file names no subsystems; reactions are grouped by the subsystem or pathway that their identifiers have in BiGG, VMH, KEGG or MetaCyc, so a group may be only a fragment of its pathway.

reaction | equation | compartment | EC | gene rule | PMID
Phosphoribosylpyrophosphate synthetase | ATP + Alpha-D-Ribose 5-phosphate <-> AMP + H+ + 5-Phospho-alpha-D-ribose 1-diphosphate | cytosol | 2.7.6.1 | WP_091313327.1 | -
ATP phosphoribosyltransferase | ATP + 5-Phospho-alpha-D-ribose 1-diphosphate -> Diphosphate + 1-(5-Phosphoribosyl)-ATP | cytosol | 2.4.2.17 | WP_091313517.1 | -
Phosphoribosyl-ATP pyrophosphatase | H2O + 1-(5-Phosphoribosyl)-ATP -> H+ + Diphosphate + 1-(5-Phosphoribosyl)-AMP | cytosol | 3.6.1.31 | WP_091313520.1 or WP_091313536.1 | -
Phosphoribosyl-AMP cyclohydrolase | H2O + 1-(5-Phosphoribosyl)-AMP -> 1-(5-Phosphoribosyl)-5-[(5-phosphoribosylamino)methylideneamino]imidazole-4-carboxamide | cytosol | 3.5.4.19 | WP_091313520.1 or WP_091313536.1 | -
1-(5-phosphoribosyl)-5-[(5-phosphoribosylamino)methylideneamino)imidazole-4-carboxamide isomerase | 1-(5-Phosphoribosyl)-5-[(5-phosphoribosylamino)methylideneamino]imidazole-4-carboxamide <-> 5-[(5-phospho-1-deoxyribulos-1-ylamino)methylideneamino]-1-(5-phosphoribosyl)imidazole-4-carboxamide | cytosol | 5.3.1.16 | WP_091314090.1 | -
Imidazole-glycerol-3-phosphate synthase | L-Glutamine + 5-[(5-phospho-1-deoxyribulos-1-ylamino)methylideneamino]-1-(5-phosphoribosyl)imidazole-4-carboxamide -> 5-Amino-1-(5-Phospho-D-ribosyl)imidazole-4-carboxamide + D-erythro-1-(Imidazol-4-yl)glycerol 3-phosphate + L-Glutamate + H+ | cytosol | 4.1.3.- | WP_091313533.1 | -
Imidazoleglycerol-phosphate dehydratase | D-erythro-1-(Imidazol-4-yl)glycerol 3-phosphate -> H2O + 3-(Imidazol-4-yl)-2-oxopropyl phosphate | cytosol | 4.2.1.19 | WP_091313526.1 | -
Histidinol-phosphate transaminase | L-Glutamate + 3-(Imidazol-4-yl)-2-oxopropyl phosphate -> 2-Oxoglutarate + L-Histidinol phosphate | cytosol | 2.6.1.9 | WP_091313523.1 | -
Histidinol-phosphatase | H2O + L-Histidinol phosphate -> L-Histidinol + Phosphate | cytosol | 3.1.3.15 | WP_091313526.1 | -
Histidinol dehydrogenase | H2O + L-Histidinol + 2 Nicotinamide adenine dinucleotide -> 3 H+ + L-Histidine + 2 Nicotinamide adenine dinucleotide - reduced | cytosol | 1.1.1.23 | WP_091313520.1 | -
Histidase r | L-Histidine -> Ammonium + Urocanate | cytosol | 4.3.1.3 | WP_091308181.1 | -
Urocanase | H2O + Urocanate -> 4-Imidazolone-5-propanoate | cytosol | 4.2.1.49 | WP_091309518.1 | -
Imidazolonepropionase | H2O + 4-Imidazolone-5-propanoate -> H+ + N-Formimidoyl-L-glutamate | cytosol | 3.5.2.7 | WP_091311994.1 | -
Formimidoylglutamase | H+ + H2O + N-Formimidoyl-L-glutamate -> L-Glutamate + Formamide | cytosol | 3.5.3.8 | WP_091310840.1 | -